Nitrogen metabolism in Alicyclobacillus contaminans DSM 17975
Subsystem of EMBL GEMs Alicyclobacillus contaminans DSM 17975, a genome-scale metabolic model of Alicyclobacillus contaminans DSM 17975. It holds 4 reactions and 1 gene.
The model file names no subsystems; reactions are grouped by the subsystem or pathway that their identifiers have in BiGG, VMH, KEGG or MetaCyc, so a group may be only a fragment of its pathway.

reaction | equation | compartment | EC | gene rule | PMID
ALLTN: Allantoinase | Allantoin + H2O => Allantoate + H+ | cytosol | 3.5.2.5 | WP_035487239.1 | -
NTRIR3pp: Nitrite Reductase (Ubiquinole-8, periplasm) | 3 Ubiquinol-8 [cytosol] + 2 H+ [periplasm] + Nitrite [periplasm] => 3 Ubiquinone-8 [cytosol] + 2 H2O [periplasm] + Ammonium [periplasm] | several | - | - | -
NTRIR4pp: Nitrite Reductase (Menaquinole-8, periplasm) | 3 Menaquinol 8 [cytosol] + 2 H+ [periplasm] + Nitrite [periplasm] => 3 Menaquinone 8 [cytosol] + 2 H2O [periplasm] + Ammonium [periplasm] | several | - | - | -
UGLYCH: Ureidoglycolate hydrolase | 2 H+ + H2O + (-)-Ureidoglycolate => CO2 + Glyoxylate + 2 Ammonium | cytosol | 3.5.3.19 | - | -